Pathway: Histidine metabolism - Fusobacterium ulcerans
KEGG pathway ful00340
Organism: Fusobacterium ulcerans (Prokaryotes > Bacteria > Fusobacteriota > Fusobacterium)
Derived from the reference map by orthology, which does not show that the pathway is active here.
Class: Metabolism > Amino acid metabolism

## Histidine degradation, histidine => N-formiminoglutamate => glutamate (module M00045, complete in this genome)
(1) L-Histidine => Urocanate. L-Histidine <=> Urocanate + Ammonia (R01168, EC 4.3.1.3). Catalysed by histidine ammonia-lyase: hutH (C4N20_09675).
(2) Urocanate => 4-Imidazolone-5-propanoate. 4-Imidazolone-5-propanoate <=> Urocanate + H2O (R02914, EC 4.2.1.49). Catalysed by urocanate hydratase: C4N20_09680.
(3) 4-Imidazolone-5-propanoate => N-Formimino-L-glutamate. 4-Imidazolone-5-propanoate + H2O <=> N-Formimino-L-glutamate (R02288, EC 3.5.2.7). Catalysed by imidazolonepropionase: C4N20_09685.
(4) N-Formimino-L-glutamate => N-Formyl-L-glutamate. Reaction R02286. No gene is listed for this step.
(5) N-Formyl-L-glutamate => L-Glutamate. Reaction R00525. No gene is listed for this step.
  Alternative to steps 4-5: N-Formimino-L-glutamate => L-Glutamate. N-Formimino-L-glutamate + H2O <=> L-Glutamate + Formamide (R02285, EC 3.5.3.8). Catalysed by formiminoglutamase: hutG (C4N20_11830), hutG (C4N20_07590).

## Further reactions
  L-Histidinol phosphate => L-Histidinol. L-Histidinol phosphate + H2O <=> L-Histidinol + Orthophosphate (R03013, EC 3.1.3.15). Catalysed by histidinol-phosphatase (PHP family): C4N20_12635.
  L-Histidine => Histamine. L-Histidine <=> Histamine + CO2 (R01167, EC 4.1.1.22). Catalysed by histidine decarboxylase: C4N20_10620.
  Urocanate => Dihydrourocanate. Dihydrourocanate + Acceptor <=> Urocanate + Reduced acceptor (R10330, EC 1.3.99.33). Catalysed by urocanate reductase: C4N20_02440.

## Modules complete in this genome
  Histidine degradation, histidine => N-formiminoglutamate => glutamate (M00045)
